L-cysteine biosynthesis in Lawsonibacter hominis

Class: Amino-acid biosynthesis. Proteins placed by automatic annotation (unreviewed entries).

Sub-pathway: L-cysteine from L-serine
Step 1 of 2: serine O-acetyltransferase (EC 2.3.1.30). Genes: cysE (H8S57_08215, A0A8J6MEY1)
  L-serine + acetyl-CoA = O-acetyl-L-serine + CoA [RHEA:24560]
Step 2 of 2: cysteine synthase (EC 2.5.1.47). Genes: cysK (H8S57_10885, A0A8J6J158), cysK (H8S57_02575, A0A8J6JC53)
  O-acetyl-L-serine + hydrogen sulfide = L-cysteine + acetate [RHEA:14829]
